L-tryptophan degradation via kynurenine pathway in Mastacembelus armatus

Class: Amino-acid degradation. Proteins placed by automatic annotation (unreviewed entries).

Sub-pathway: L-kynurenine from L-tryptophan
Step 1 of 2: tryptophan 2,3-dioxygenase (EC 1.13.11.11). Genes: TDO2 (A0A3Q3MRY1)
  L-tryptophan + O2 = N-formyl-L-kynurenine [RHEA:24536]
Step 2 of 2: arylformamidase (EC 3.5.1.9). Genes: AFMID (A0A3Q3M1W5)
  N-formyl-L-kynurenine + H2O = L-kynurenine + formate + H(+) [RHEA:13009]
